Tricarboxylic acid cycle in Canibacter oris

Class: Carbohydrate metabolism. Proteins placed by automatic annotation (unreviewed entries).

Sub-pathway: succinyl-CoA from 2-oxoglutarate (dehydrogenase route)
Step 1 of 1: dihydrolipoyllysine-residue succinyltransferase (EC 2.3.1.61); oxoglutarate dehydrogenase (succinyl-transferring) (EC 1.2.4.2). Genes: F5897_000565 (A0A840DHT1)
  N(6)-[(R)-dihydrolipoyl]-L-lysyl-[protein] + succinyl-CoA = N(6)-[(R)-S(8)-succinyldihydrolipoyl]-L-lysyl-[protein] + CoA [RHEA:15213]
  N(6)-[(R)-lipoyl]-L-lysyl-[protein] + 2-oxoglutarate + H(+) = N(6)-[(R)-S(8)-succinyldihydrolipoyl]-L-lysyl-[protein] + CO2 [RHEA:12188]

Sub-pathway: succinate from succinyl-CoA (ligase route)
Step 1 of 1: succinate--CoA ligase (ADP-forming) (EC 6.2.1.5); succinate--CoA ligase (GDP-forming) (EC 6.2.1.4). Genes: sucD (F5897_001021, A0A840DNP9), sucC (F5897_001020, A0A840DRB3)
  succinate + ATP + CoA = succinyl-CoA + ADP + phosphate [RHEA:17661]
  GTP + succinate + CoA = succinyl-CoA + GDP + phosphate [RHEA:22120]

Sub-pathway: fumarate from succinate (eukaryal route)
Step 1 of 1: succinate dehydrogenase (EC 1.3.5.1). Genes: F5897_001508 (A0A840DQ88)
  a quinone + succinate = fumarate + a quinol [RHEA:40523]

Sub-pathway: (S)-malate from fumarate
Step 1 of 1: fumarate hydratase (EC 4.2.1.2). Genes: fumC (F5897_000250, A0A840DP45)
  (S)-malate = fumarate + H2O [RHEA:12460]

Sub-pathway: oxaloacetate from (S)-malate (quinone route)
Step 1 of 1: malate dehydrogenase (quinone) (EC 1.1.5.4). Genes: mqo (F5897_000455, A0A840DHH0)
  (S)-malate + a quinone = a quinol + oxaloacetate [RHEA:46012]

Sub-pathway: isocitrate from oxaloacetate
Step 2 of 2: aconitate hydratase (EC 4.2.1.3). Genes: F5897_000816 (A0A840DN84)
  citrate = D-threo-isocitrate [RHEA:10336]
